Arginine biosynthesis - Candidatus Nitrosopumilus sediminis
KEGG pathway nir00220
Organism: Candidatus Nitrosopumilus sediminis (Prokaryotes > Archaea > Nitrososphaerota > Nitrosopumilus)
The steps and any description are KEGG's general ones. This genome's genes are matched to them by orthology.
Class: Metabolism > Amino acid metabolism

## Ornithine biosynthesis, mediated by LysW, glutamate => ornithine (module M00763, partly present)
1. L-Glutamate => LysW-L-glutamate. Reaction R10929. No gene is listed for this step.
2. LysW-L-glutamate => LysW-L-glutamyl 5-phosphate. LysW-L-glutamate + ATP <=> LysW-L-glutamyl 5-phosphate + ADP (R10930, EC 2.7.2.19). Catalysed by [amino group carrier protein]-L-2-aminoadipate/L-glutamate 6-kinase: NSED_07160.
3. LysW-L-glutamyl 5-phosphate => LysW-L-glutamate 5-semialdehyde. LysW-L-glutamyl 5-phosphate + NADPH + H+ <=> LysW-L-glutamate 5-semialdehyde + NADP+ + Orthophosphate (R10931, EC 1.2.1.106). Catalysed by [amino group carrier protein]-6-phospho-L-2-aminoadipate/5-phospho-L-glutamate reductase: argC (NSED_07155).
4. LysW-L-glutamate 5-semialdehyde => LysW-L-ornithine. LysW-L-glutamate 5-semialdehyde + L-Glutamate <=> LysW-L-ornithine + 2-Oxoglutarate (R10932, EC 2.6.1.-). Catalysed by [amino-group carrier protein]-gamma-(L-lysyl/L-ornithyl)-L-glutamate aminotransferase: NSED_07165.
5. LysW-L-ornithine => L-Ornithine. LysW-L-ornithine + H2O <=> L-Ornithine + alpha-Aminoadipate carrier protein LysW (R10933, EC 3.5.1.132). Catalysed by [amino group carrier protein]-lysine/ornithine hydrolase: NSED_07190.

## Ornithine-ammonia cycle (module M00978, partly present)
1. Ammonia => L-Glutamine. ATP + L-Glutamate + Ammonia <=> ADP + Orthophosphate + L-Glutamine (R00253, EC 6.3.1.2). Catalysed by glutamine synthetase: NSED_09490, NSED_09585.
2. L-Glutamine => Carbamoyl phosphate. 2 ATP + L-Glutamine + HCO3- + H2O <=> 2 ADP + Orthophosphate + L-Glutamate + Carbamoyl phosphate (R00575, EC 6.3.5.5). Catalysed by carbamoyl-phosphate synthase small subunit: NSED_06330.
3. Carbamoyl phosphate => L-Citrulline. Reaction R01398. No gene is listed for this step.
4. L-Citrulline => N-(L-Arginino)succinate. ATP + L-Citrulline + L-Aspartate <=> AMP + Diphosphate + N-(L-Arginino)succinate (R01954, EC 6.3.4.5). Catalysed by argininosuccinate synthase: NSED_07140.
5. N-(L-Arginino)succinate => L-Arginine. N-(L-Arginino)succinate <=> Fumarate + L-Arginine (R01086, EC 4.3.2.1). Catalysed by argininosuccinate lyase: NSED_01215.
6. L-Arginine => CO2 + Ammonia. Reaction R13308. No gene is listed for this step.

## Further reactions
* L-Glutamate <=> Ammonia. L-Glutamate + NAD+ + H2O <=> 2-Oxoglutarate + Ammonia + NADH + H+ (R00243, EC 1.4.1.2). Catalysed by glutamate dehydrogenase: NSED_07270.
* L-Glutamine => Ammonia. L-Glutamine + H2O <=> L-Glutamate + Ammonia (R00256, EC 3.5.1.2). Catalysed by phosphoribosylformylglycinamidine synthase subunit PurQ / glutaminase: NSED_04320.
* Urea => Ammonia + HCO3-. Urea + 2 H2O <=> HCO3- + 2 Ammonia (R13420, EC 3.5.1.5). Catalysed by urease subunit alpha: ureC (NSED_07645); urease subunit beta: NSED_07650; urease subunit gamma: NSED_07655.
* 2-Oxoglutarate => L-Glutamate. L-Alanine + 2-Oxoglutarate <=> Pyruvate + L-Glutamate (R00258, EC 2.6.1.2). Catalysed by alanine-synthesizing transaminase: NSED_00360.
* 2-Oxoglutarate => L-Glutamate. L-Aspartate + 2-Oxoglutarate <=> Oxaloacetate + L-Glutamate (R00355, EC 2.6.1.1). Catalysed by aspartate aminotransferase: NSED_04830, NSED_02765.

## Other genes on the map
* NSED_07145: hypothetical protein [K05826]
* NSED_07180: hypothetical protein [K05826]
